Ribosome 50S subunit in Candidatus Bathyarchaeota archaeon

Genome GCA_020341775.1 (Other_Archaea); 12 of 33 orthologous groups present.

- RplA, Ribosomal protein L1 (COG0081): JSW72_01645 (UCB60792.1, 216 aa)
- RplC, Ribosomal protein L3 (COG0087): JSW72_02550 (UCB60958.1, 334 aa)
- RplD, Ribosomal protein L4 (COG0088): JSW72_02545 (UCB60957.1, 260 aa)
- RplJ, Ribosomal protein L10 (COG0244): JSW72_01640 (UCB60791.1, 292 aa)
- RplK, Ribosomal protein L11 (COG0080): JSW72_01650 (UCB60793.1, 176 aa)
- RplM, Ribosomal protein L13 (COG0102): JSW72_07170 (UCB59894.1, 148 aa)
- RplN, Ribosomal protein L14 (COG0093): JSW72_03560 (UCB61540.1, 132 aa)
- RplP, Ribosomal protein L16/L10AE (COG0197): JSW72_08005 (UCB60041.1, 166 aa)
- RplV, Ribosomal protein L22 (COG0091): JSW72_03535 (UCB61137.1, 160 aa)
- RplW, Ribosomal protein L23 (COG0089): JSW72_02540 (UCB60956.1, 86 aa)
- RplX, Ribosomal protein L24 (COG0198): JSW72_03565 (UCB61141.1, 199 aa)
- RpmC, Ribosomal protein L29 (COG0255): JSW72_03545 (UCB61139.1, 74 aa)
Not found in this genome: RplB (COG0090), RplE (COG0094), RplF (COG0097), RplI (COG0359), RplL (COG0222), RplO (COG0200), RplQ (COG0203), RplR (COG0256), RplS (COG0335), RplT (COG0292), RplU (COG0261), RplY (COG1825), RpmA (COG0211), RpmB (COG0227), RpmD (COG1841), RpmE (COG0254), RpmF (COG0333), RpmG (COG0267), RpmH (COG0230), RpmI (COG0291), RpmJ (COG0257)
